Organism: Mycolicibacterium brumae. Proteins placed by automatic annotation (unreviewed entries).

Sub-pathway: (S)-dihydroorotate from bicarbonate
Step 1 of 3: carbamoyl-phosphate synthase (glutamine-hydrolyzing) (EC 6.3.5.5); glutaminase (EC 3.5.1.2). Genes: carA (CQY22_007350, A0A2G5PDS9)
  hydrogencarbonate + L-glutamine + 2 ATP + H2O = carbamoyl phosphate + L-glutamate + 2 ADP + phosphate + 2 H(+) [RHEA:18633]
  L-glutamine + H2O = L-glutamate + NH4(+) [RHEA:15889]
Step 1 of 3: carbamoyl-phosphate synthase (glutamine-hydrolyzing) (EC 6.3.5.5); carbamoyl-phosphate synthase (ammonia) (EC 6.3.4.16). Genes: carB (CQY22_007355, A0A2G5PE48)
  hydrogencarbonate + L-glutamine + 2 ATP + H2O = carbamoyl phosphate + L-glutamate + 2 ADP + phosphate + 2 H(+) [RHEA:18633]
  hydrogencarbonate + NH4(+) + 2 ATP = carbamoyl phosphate + 2 ADP + phosphate + 2 H(+) [RHEA:18029]
Step 2 of 3: aspartate carbamoyltransferase (EC 2.1.3.2). Genes: pyrB (CQY22_007335, A0A2G5PDM1)
  carbamoyl phosphate + L-aspartate = N-carbamoyl-L-aspartate + phosphate + H(+) [RHEA:20013]
Step 3 of 3: dihydroorotase (EC 3.5.2.3). Genes: pyrC (CQY22_007340, A0A2G5PCW7)
  (S)-dihydroorotate + H2O = N-carbamoyl-L-aspartate + H(+) [RHEA:24296]

Sub-pathway: orotate from (S)-dihydroorotate (quinone route)
Step 1 of 1: dihydroorotate dehydrogenase (quinone) (EC 1.3.5.2). Genes: pyrD (CQY22_015235, A0A2G5P6B6)
  (S)-dihydroorotate + a quinone = orotate + a quinol [RHEA:30187]

Sub-pathway: UMP from orotate
Step 1 of 2: orotate phosphoribosyltransferase (EC 2.4.2.10). Genes: pyrE (CQY22_001985, A0A2G5PFH2)
  orotidine 5'-phosphate + diphosphate = orotate + 5-phospho-alpha-D-ribose 1-diphosphate [RHEA:10380]
Step 2 of 2: orotidine-5'-phosphate decarboxylase (EC 4.1.1.23). Genes: pyrF (CQY22_007360, A0A2G5PCX9)
  orotidine 5'-phosphate + H(+) = UMP + CO2 [RHEA:11596]

Pathway: UMP biosynthesis via de novo pathway (pyrimidine metabolism) in Mycolicibacterium brumae.
